# RNA processing > organelle machinery > pre-mRNA splicing > plastidial RNA splicing > group-II intron splicing > cPTH splicing factor

Organism: Hordeum vulgare
Source: MapMan bin assignment (PLAZA 5.0)

Genes assigned to this bin (2):
- Horvu_MOREX_1H01G534500
- Horvu_MOREX_3H01G382800

Identifier: 16.11.4.1.1.10
Parent bin: RNA processing > organelle machinery > pre-mRNA splicing > plastidial RNA splicing > group-II intron splicing
